Organism: Roseisalinus antarcticus. Proteins placed by automatic annotation (unreviewed entries).

Sub-pathway: dimethylallyl diphosphate from (2E)-4-hydroxy-3-methylbutenyl diphosphate
Step 1 of 1: 4-hydroxy-3-methylbut-2-enyl diphosphate reductase (EC 1.17.7.4). Genes: ispH (ROA7023_01850, A0A1Y5SPE7)
  isopentenyl diphosphate + 2 oxidized [2Fe-2S]-[ferredoxin] + H2O = (2E)-4-hydroxy-3-methylbut-2-enyl diphosphate + 2 reduced [2Fe-2S]-[ferredoxin] + 2 H(+) [RHEA:24488]
  dimethylallyl diphosphate + 2 oxidized [2Fe-2S]-[ferredoxin] + H2O = (2E)-4-hydroxy-3-methylbut-2-enyl diphosphate + 2 reduced [2Fe-2S]-[ferredoxin] + 2 H(+) [RHEA:24825]

Sub-pathway: dimethylallyl diphosphate from isopentenyl diphosphate
Step 1 of 1: isopentenyl-diphosphate Delta-isomerase (EC 5.3.3.2). Genes: idi (ROA7023_01100, A0A1Y5S7F5)
  isopentenyl diphosphate = dimethylallyl diphosphate [RHEA:23284]

Pathway: dimethylallyl diphosphate biosynthesis (isoprenoid biosynthesis) in Roseisalinus antarcticus.
